Glycolysis in Falsirhodobacter algicola

Class: Carbohydrate degradation. Proteins placed by automatic annotation (unreviewed entries).

Sub-pathway: D-glyceraldehyde 3-phosphate and glycerone phosphate from D-glucose
Step 2 of 4: glucose-6-phosphate isomerase (EC 5.3.1.9). Genes: pgi (GR316_03570, A0A8J8SKH5)
  alpha-D-glucose 6-phosphate = beta-D-fructose 6-phosphate [RHEA:11816]

Sub-pathway: D-glyceraldehyde 3-phosphate from glycerone phosphate
Step 1 of 1: triose-phosphate isomerase (EC 5.3.1.1). Genes: tpiA (GR316_00690, A0A8J8SJX4)
  D-glyceraldehyde 3-phosphate = dihydroxyacetone phosphate [RHEA:18585]

Sub-pathway: pyruvate from D-glyceraldehyde 3-phosphate
Step 2 of 5: phosphoglycerate kinase (EC 2.7.2.3). Genes: pgk (GR316_03145, A0A8J8MRH3)
  (2R)-3-phosphoglycerate + ATP = (2R)-3-phospho-glyceroyl phosphate + ADP [RHEA:14801]
Step 3 of 5: phosphoglycerate mutase (2,3-diphosphoglycerate-dependent) (EC 5.4.2.11); phosphoglycerate mutase (2,3-diphosphoglycerate-independent) (EC 5.4.2.12). Genes: gpmI (GR316_07405, A0A8J8MTC9)
  (2R)-2-phosphoglycerate = (2R)-3-phosphoglycerate [RHEA:15901]
Step 4 of 5: phosphopyruvate hydratase (EC 4.2.1.11). Genes: eno (GR316_03355, A0A8J8MS58)
  (2R)-2-phosphoglycerate = phosphoenolpyruvate + H2O [RHEA:10164]
Step 5 of 5: pyruvate kinase (EC 2.7.1.40). Genes: pyk (GR316_06330, A0A8J8MSH3)
  pyruvate + ATP = phosphoenolpyruvate + ADP + H(+) [RHEA:18157]
